A KEGG organism pathway
Organism: Pseudophryne corroboree (corroboree frog) (Eukaryotes > Animals > Amphibians > Anura)
Derived from the reference map by orthology, which does not show that the pathway is active here.

[Interactions and regulation (reference wiring, genes placed by orthology)]
  ZNF143 binds HCFC1.
  Cobamide coenzyme activates MMUT.

[Genes]
  MMUT (134908940): methylmalonyl-CoA mutase [K01847; EC 5.4.99.2]
  PRDX1 (134957455): peroxiredoxin 1 [K13279; EC 1.11.1.24]
  LMBRD1 (134909653): LMBR1 domain-containing protein 1 [K14617]
  HCFC1 (134948434): host cell factor 1 [K14966]
  ZNF143 (134968583): zinc finger protein 143/76 [K20828]

Name of this pathway: Cobalamin transport and metabolism - Pseudophryne corroboree (corroboree frog)
KEGG pathway pcob04980
Class: Organismal Systems > Digestive system
